A KEGG organism pathway
Organism: Ptychodera flava (Eukaryotes > Animals > other Deuterostomes > Hemichordates)
Genes are placed on KEGG's reference pathway by orthology. The organism may not use every step.

## Reaction sequence 1 (genes listed for only part of it)
(1) [Protein]-L-serine + UDP-N-acetyl-D-galactosamine => Tn antigen. UDP-N-acetyl-D-galactosamine + [Protein]-L-serine <=> UDP + Tn antigen (R05907, EC 2.4.1.41). Catalysed by polypeptide N-acetylgalactosaminyltransferase: 139131954, 139139883, 139140251, 139140761, 139140764, 139140768, 139140805, 139141288, 139149586, 139150036, 139150037, 139150079, 139150096, 139150097, 139150446, 139151671, 139151673.
(2) Tn antigen => Thomsen-Friedenreich antigen. UDP-D-galactose + Tn antigen <=> UDP + Thomsen-Friedenreich antigen (R05908, EC 2.4.1.122). Catalysed by glycoprotein-N-acetylgalactosamine 3-beta-galactosyltransferase: 139139662, 139139663, 139140611, 139140813, 139140815, 139141117, 139141184, 139141265, 139141278, 139141280, 139147269, 139147304, 139150327.
(3) Thomsen-Friedenreich antigen => (Gal)1 (GalNAc)1 (GlcNAc)1 (Ser/Thr)1. UDP-N-acetyl-D-glucosamine + Thomsen-Friedenreich antigen <=> UDP + G00025 (R05912, EC 2.4.1.102). Catalysed by beta-1,3-galactosyl-O-glycosyl-glycoprotein beta-1,6-N-acetylglucosaminyltransferase: 139132688, 139134225, 139135026, 139135027, 139136206, 139147937, 139150806, 139151370, 139151611, 139151618.
(4) From the product of step 1: Tn antigen => (GalNAc)1 (GlcNAc)1 (Ser/Thr)1. Reaction R05909. No gene is listed for this step.
(5) (GalNAc)1 (GlcNAc)1 (Ser/Thr)1 => (GalNAc)1 (GlcNAc)2 (Ser/Thr)1. Reaction R05915. No gene is listed for this step.
(6) From the product of step 1: Tn antigen => (GalNAc)1 (GlcNAc)1 (Ser/Thr)1. UDP-N-acetyl-D-glucosamine + Tn antigen <=> UDP + G00031 (R05910, EC 2.4.1.102). Catalysed by beta-1,3-galactosyl-O-glycosyl-glycoprotein beta-1,6-N-acetylglucosaminyltransferase: 139132688, 139134225, 139135026, 139135027, 139136206, 139147937, 139150806, 139151370, 139151611, 139151618.

## Further reactions
* Tn antigen => Sialyl-Tn antigen. CMP-N-acetylneuraminate + Tn antigen <=> CMP + Sialyl-Tn antigen (R05911, EC 2.4.3.3). Catalysed by alpha-N-acetylgalactosaminide alpha-2,6-sialyltransferase (sialyltransferase 7A): 139140051, 139143049, 139143992, 139143993, 139143994, 139145814.
* Thomsen-Friedenreich antigen => Sialyl T antigen. CMP-N-acetylneuraminate + Thomsen-Friedenreich antigen <=> CMP + Sialyl T antigen (R05913, EC 2.4.3.4). Catalysed by beta-galactoside alpha-2,3-sialyltransferase (sialyltransferase 4B): 139147428.
* Sialyl T antigen => (Gal)1 (GalNAc)1 (Neu5Ac)2 (Ser/Thr)1. CMP-N-acetylneuraminate + Sialyl T antigen <=> CMP + G00027 (R05914, EC 2.4.3.3, 2.4.3.7). Catalysed by N-acetylgalactosaminide alpha-2,6-sialyltransferase (sialyltransferase 7C): 139131926; N-acetylgalactosaminide alpha-2,6-sialyltransferase (sialyltransferase 7D): 139130636, 139130639, 139131178, 139131928, 139151553; alpha-N-acetylgalactosaminide alpha-2,6-sialyltransferase (sialyltransferase 7A): 139140051, 139143049, 139143992, 139143993, 139143994, 139145814; alpha-N-acetylgalactosaminide alpha-2,6-sialyltransferase (sialyltransferase 7B): 139121452, 139134920, 139140050, 139140496, 139143996, 139149808.
* Thomsen-Friedenreich antigen => (Gal)1 (GalNAc)1 (Neu5Ac)1 (Ser/Thr)1. CMP-N-acetylneuraminate + Thomsen-Friedenreich antigen <=> CMP + G10794 (R12704, EC 2.4.3.3). Catalysed by alpha-N-acetylgalactosaminide alpha-2,6-sialyltransferase (sialyltransferase 7A): 139140051, 139143049, 139143992, 139143993, 139143994, 139145814; alpha-N-acetylgalactosaminide alpha-2,6-sialyltransferase (sialyltransferase 7B): 139121452, 139134920, 139140050, 139140496, 139143996, 139149808.
* (GalNAc)1 (GlcNAc)1 (Ser/Thr)1 => (Gal)1 (GalNAc)1 (GlcNAc)1 (Ser/Thr)1. UDP-D-galactose + G00031 <=> UDP + G00032 (R07628, EC 2.4.1.-). Catalysed by beta-1,4-galactosyltransferase 5: 139148459.

Name of this pathway: Mucin type O-glycan biosynthesis - Ptychodera flava
KEGG pathway pfll00512
Class: Metabolism > Glycan biosynthesis and metabolism

O-glycans are a class of glycans that modify serine or threonine residues of proteins. Biosynthesis of O-glycans starts from the transfer of N-acetylgalactosamine (GalNAc) to serine or threonine. The first GalNAc may be extended with sugars including galactose, N-acetylglucosamine, fucose, or sialic acid, but not mannose, glucose, or xylose. Depending on the sugars added, there are four common O-glycan core structures, cores 1 through 4, and an additional four, cores 5 though 8. Mucins are highly O-glycosylated glycoproteins ubiquitous in mucous secretions on cell surfaces and in body fluids. Mucin O-glycans can be branched, and many sugars or groups of sugars are antigenic. Important modifications of mucin O-glycans include O-acetylation of sialic acid and O-sulfation of galactose and N-acetylglucosamine.
